A KEGG organism pathway
Organism: Formosa bonchosmolovskayae (Prokaryotes > Bacteria > Bacteroidota > Formosa)
The steps and any description are KEGG's general ones. This genome's genes are matched to them by orthology.
Only part of this genome's gene assignments is listed here.

[Reactions]
* UDP-N-acetyl-alpha-D-glucosamine => UDP-N-acetyl-3-(1-carboxyvinyl)-D-glucosamine. Phosphoenolpyruvate + UDP-N-acetyl-alpha-D-glucosamine <=> UDP-N-acetyl-3-(1-carboxyvinyl)-D-glucosamine + Orthophosphate (R00660, EC 2.5.1.7). Catalysed by UDP-N-acetylglucosamine 1-carboxyvinyltransferase: murA (ACKC83_12045).

The pathway described above: Peptidoglycan biosynthesis - Formosa bonchosmolovskayae
KEGG pathway fbh00550
Class: Metabolism > Glycan biosynthesis and metabolism
